Pathway: Pentose and glucuronate interconversions - Xanthomonas bundabergensis
KEGG pathway xbn00040
Organism: Xanthomonas bundabergensis (Prokaryotes > Bacteria > other Gammaproteobacteria > Xanthomonas)
Genes are placed on KEGG's reference pathway by orthology. The organism may not use every step.
Only part of this genome's gene assignments is listed here.
Class: Metabolism > Carbohydrate metabolism

[Reactions]
- D-Xylulose <=> D-Xylulose 5-phosphate. ATP + D-Xylulose <=> ADP + D-Xylulose 5-phosphate (R01639, EC 2.7.1.17). Catalysed by xylulokinase: AB3X10_08420.
- Pectate => Digalacturonate. Pectate + H2O <=> Digalacturonate + Pectate (R02360, EC 3.2.1.15). Catalysed by polygalacturonase: AB3X10_03860.
- D-Glucose 1-phosphate => UDP-glucose. UTP + D-Glucose 1-phosphate <=> Diphosphate + UDP-glucose (R00289, EC 2.7.7.9). Catalysed by UTP--glucose-1-phosphate uridylyltransferase: galU (AB3X10_10665).
- D-Glucuronate <=> D-Fructuronate (R01482, EC 5.3.1.12). Catalysed by glucuronate isomerase: uxaC (AB3X10_22850).
- D-Mannonate <=> 2-Dehydro-3-deoxy-D-gluconate. D-Mannonate <=> 2-Dehydro-3-deoxy-D-gluconate + H2O (R05606, EC 4.2.1.8). Catalysed by mannonate dehydratase: manD (AB3X10_22950).
- D-Galacturonate <=> D-Tagaturonate (R01983, EC 5.3.1.12). Catalysed by glucuronate isomerase: uxaC.
- D-Xylose => D-Xylonolactone. D-Xylose + NAD+ <=> D-Xylonolactone + NADH + H+ (R01429, EC 1.1.1.175). Catalysed by D-xylose 1-dehydrogenase: AB3X10_15965.
- 2,5-Dioxopentanoate => 2-Oxoglutarate. 2,5-Dioxopentanoate + NAD+ + H2O <=> 2-Oxoglutarate + NADH + H+ (R11768, EC 1.2.1.-). Catalysed by alpha-ketoglutaric semialdehyde dehydrogenase: AB3X10_15950.
- D-Xylose <=> D-Xylulose (R01432, EC 5.3.1.5). Catalysed by xylose isomerase: xylA (AB3X10_12720), xylA (AB3X10_22970).
- Pectate => D-Galacturonate. Pectate + H2O <=> D-Galacturonate + Pectate (R01982, EC 3.2.1.15). Catalysed by polygalacturonase: AB3X10_03860.
- 2-Dehydro-3-deoxy-D-gluconate <=> (4S)-4,6-Dihydroxy-2,5-dioxohexanoate. 2-Dehydro-3-deoxy-D-gluconate + NAD+ <=> (4S)-4,6-Dihydroxy-2,5-dioxohexanoate + NADH + H+ (R01542, EC 1.1.1.127). Catalysed by 2-dehydro-3-deoxy-D-gluconate 5-dehydrogenase: kduD (AB3X10_00460).
- D-Ribulose 5-phosphate <=> D-Xylulose 5-phosphate (R01529, EC 5.1.3.1). Catalysed by ribulose-phosphate 3-epimerase: rpe (AB3X10_20835).
